# beta-Lactam resistance - Mucilaginibacter ginkgonis
KEGG pathway mgik01501
Organism: Mucilaginibacter ginkgonis (Prokaryotes > Bacteria > Bacteroidota > Mucilaginibacter)
Projected from a reference pathway through KEGG orthologs, so not all of it need apply to this organism.
Class: Human Diseases > Drug resistance: antimicrobial

Interactions and regulation (reference wiring, genes placed by orthology)
- GO620_014735 [nagZ] indirectly inhibits GO620_013805 [blaI]/GO620_016035 [blaI].
- bla inhibits beta-Lactam antibiotics.
- beta-Lactam antibiotics inhibits GO620_001080 [mrcA]/GO620_006735 [mrcA], mrdA, GO620_010495 [ftsI] and the complex of GO620_007610 [acrB] group (GO620_007610 [acrB], GO620_010680 [acrB], GO620_012000 [acrB], GO620_012855 [acrB], GO620_015370 [acrB]) + GO620_007615 [acrA] group (GO620_007615 [acrA], GO620_010675 [acrA], GO620_012860 [acrA], GO620_015375 [acrA]) + GO620_003075 [tolC] group (GO620_003075 [tolC], GO620_007620 [tolC], GO620_007710 [tolC], GO620_008060 [tolC], GO620_010685 [tolC], GO620_014895 [tolC], GO620_015365 [tolC], GO620_012850 [oprM]).
- beta-Lactam antibiotics activates GO620_013810 [blaR1]/GO620_016040 [blaR1].
- GO620_013810 [blaR1]/GO620_016040 [blaR1] inhibits GO620_013805 [blaI]/GO620_016035 [blaI].

Genes
- GO620_014735: glycoside hydrolase family 3 [K01207; EC 3.2.1.52]
- GO620_013810: M48 family metalloprotease [K02172]
- GO620_016040: TonB family protein [K02172]
- GO620_013805: BlaI/MecI/CopY family transcriptional regulator [K02171]
- GO620_016035: BlaI/MecI/CopY family transcriptional regulator [K02171]
- GO620_007615: efflux RND transporter periplasmic adaptor subunit [K03585]
- GO620_010675: efflux RND transporter periplasmic adaptor subunit [K03585]
- GO620_012860: efflux RND transporter periplasmic adaptor subunit [K03585]
- GO620_015375: efflux RND transporter periplasmic adaptor subunit [K03585]
- GO620_007610: multidrug efflux RND transporter permease subunit [K18138]
- GO620_010680: efflux RND transporter permease subunit [K18138]
- GO620_012000: efflux RND transporter permease subunit [K18138]
- GO620_012855: efflux RND transporter permease subunit [K18138]
- GO620_015370: efflux RND transporter permease subunit [K18138]
- GO620_012850: TolC family protein [K18139]
- GO620_003075: TolC family protein [K12340]
- GO620_007620: TolC family protein [K12340]
- GO620_007710: TolC family protein [K12340]
- GO620_008060: TolC family protein [K12340]
- GO620_010685: TolC family protein [K12340]
- GO620_014895: TolC family protein [K12340]
- GO620_015365: TolC family protein [K12340]
- GO620_001080: transglycosylase domain-containing protein [K05366; EC 2.4.99.28, 3.4.16.4]
- GO620_006735: transglycosylase domain-containing protein [K05366; EC 2.4.99.28, 3.4.16.4]
- mrdA (GO620_001275): penicillin-binding protein 2 [K05515; EC 3.4.16.4]
- GO620_010495: transpeptidase family protein [K03587; EC 3.4.16.4]
- bla (GO620_007990): subclass B1 metallo-beta-lactamase [K17837; EC 3.5.2.6]
